A KEGG organism pathway
Organism: Ictalurus punctatus (channel catfish) (Eukaryotes > Animals > Fishes > Siluriformes)
Derived from the reference map by orthology, which does not show that the pathway is active here.

Interactions and regulation (reference wiring, genes placed by orthology)
  vwf group (vwf, thbs1b, thbs2a, thbs2b, thbs3a, comp, thbs3b, thbs4a, thbs4b, lamc1, lamb1a, lamb1b, lama2, lama1, fn1a, col1a1a, col1a1b, col1a2, col2a1a, col4a5, col4a6, col4a2, col4a1, col4a3, col4a4, col6a3, col6a2, col6a1, col9a3, col9a1a, col9a2, col9a1c, lama3, lama5, lama4, lamb2, lamb2l, lamb3, lamb4, lamc2, lamc3, chad, reln, vtnb, vtna, tnr, tnxba, tnn, tncb, 108270370 [THBS1], 108280703 [COL4A], 108280291 [COL4A], 108263687 [COL6A], 108270894 [COL6A], 108270904 [COL6A], 108270926 [COL6A], 108260768 [COL9A], si:ch211-241e1.3, 108274787 [TN]) activates the complex of itgb1 group (itgb1, itgb1a, itgb3a, itgb3b, itgb4, itgb5, itgb6, itgb7, itgb8) + itga2b group (itga2b, itga1, itga2.2, itga3a, itga3b, itga4, itga5, itga6b, itga6a, itga6l, itgav, itga7, itga8, itga9, itga10, itga11b, itga11a).
  flna/flnba binds the complex of itgb1 group + itga2b group.
  zyx binds actn1/108280413 [ACTN1_4] and actb1/actb2.
  actn1/108280413 [ACTN1_4] binds the complex of itgb1 group + itga2b group.
  vaspa/vaspb binds the complex of itgb1 group + itga2b group and actb1/actb2.
  emp2 binds itgb1 group.
  itgb1 group binds cav1 group (cav1, cav4b, cav4a, cav2, cav3) and prkcab group (prkcab, prkcaa, prkcba, prkcbb, prkcg).
  itgb1 group activates src/108255075 [SRC] and ptk2aa/ptk2ab.
  cav1 group activates fynb/fyna.
  fynb/fyna activates shc1/shc2/shc3 by phosphorylation.
  shc1/shc2/shc3 activates grb2b/grb2a.
  grb2b/grb2a activates sos1/sos2/108263000 [SOS].
  sos1/sos2/108263000 [SOS] activates hrasa/hrasb.
  hrasa/hrasb activates pik3cd group (pik3cd, pik3cb, pik3ca, pik3r3b, pik3r1, zgc:158659) and raf1a/raf1b.
  pik3cd group is linked to ilk, pdpk1a/pdpk1b, akt3a group (akt3a, akt2, akt1, akt3b) and vav2/vav3a/108258736 [VAV] via Phosphatidylinositol-3,4,5-trisphosphate.
  pdpk1a/pdpk1b phosphorylates akt3a group.
  akt3a group inhibits gsk3bb/gsk3ba by phosphorylation.
  gsk3bb/gsk3ba inhibits ctnnb1/108256545 [CTNNB1] by phosphorylation.
  ctnnb1/108256545 [CTNNB1] induces expression of ccnd1 group (ccnd1, ccnd2a, ccnd2b, ccnd3).
  ilk binds pxnb.
  ilk phosphorylates akt3a group.
  pxnb binds the complex of itgb1 group + itga2b group, vcla/108273866 [VCL] and parvab group (parvab, parvaa, parvb, parvg).
  pxnb acts indirectly on actb1/actb2.
  parvab group binds the complex of itgb1 group + itga2b group, ilk and actb1/actb2.
  vcla/108273866 [VCL] binds actn1/108280413 [ACTN1_4], tln2b/tln1 and actb1/actb2.
  tln2b/tln1 binds the complex of itgb1 group + itga2b group.
  vav2/vav3a/108258736 [VAV] activates rac1a group (rac1a, rac1b, rac2, rac3a).
  rac1a group activates pak1 group (pak1, pak2b, pak2a, pak4, pak5, 108260344 [PAK3], 108269614 [PAK6]).
  rac1a group acts indirectly on mapk9 group (mapk9, mapk8b, mapk8a, mapk10) (phosphorylation).
  rac1a group indirectly activates actb1/actb2.
  pak1 group phosphorylates raf1a/raf1b and map2k1.
  pak1 group inhibits mylkb group (mylkb, mylk2, mylka, mylk3, mylk4b, mylk5, mylk4a, 108264077 [MYLK]) by phosphorylation.
  mylkb group activates myl5 group (myl5, myl7, myl9b, myl9a, myl10, mlrb, mylpfa, mylpfb, 108267514 [MYL12], 108267401 [MYL12]) by phosphorylation.
  myl5 group activates actb1/actb2.
  raf1a/raf1b phosphorylates map2k1.
  raf1a/raf1b inhibits bada/badb by phosphorylation.
  map2k1 phosphorylates mapk1/mapk3.
  map2k1 inhibits bada/badb by phosphorylation.
  mapk1/mapk3 phosphorylates elk1 and bcl2b/bcl2a.
  elk1 induces expression of ccnd1 group and birc2/xiap/108269206 [XIAP].
  mapk9 group phosphorylates jun/june/108267848 [JUN].
  jun/june/108267848 [JUN] induces expression of ccnd1 group.
  prkcab group activates ptk2aa/ptk2ab by phosphorylation.
  ptk2aa/ptk2ab activates pik3cd group and grb2b/grb2a.
  ptk2aa/ptk2ab phosphorylates src/108255075 [SRC], rasgrf1 and bcar1.
  ptk2aa/ptk2ab activates shc1/shc2/shc3 and pxnb by phosphorylation.
  ptk2aa/ptk2ab acts indirectly on 108259406 [CAPN2]/108259404 [CAPN2]/108259420 [CAPN2].
  rasgrf1 activates rhoca group (rhoca, rhoac, rhoaa, rhoab, rhocb, 108254710 [RHOA]).
  rhoca group activates 108274925 [DIAPH1], rock1/rock2a/108256302 [ROCK2] and pip5k1aa group (pip5k1aa, pip5k1cb, pip5k1ba, pip5k1ab, pip5k1bb, pip5k1ca).
  rock1/rock2a/108256302 [ROCK2] phosphorylates myl5 group.
  rock1/rock2a/108256302 [ROCK2] inhibits ppp1cb group (ppp1cb, ppp1caa, pp1b, ppp1cc, ppp1r12a, ppp1r12c, 108274218 [PPP1C]) by phosphorylation.
  ppp1cb group inhibits myl5 group by dephosphorylation.
  108274925 [DIAPH1] acts indirectly on actb1/actb2.
  pip5k1aa group is linked to vcla/108273866 [VCL] and actb1/actb2 via 1-Phosphatidyl-D-myo-inositol 4,5-bisphosphate.
  src/108255075 [SRC] phosphorylates arhgap35a/arhgap35b/arhgap5.
  arhgap35a/arhgap35b/arhgap5 inhibits rhoca group.
  108259406 [CAPN2]/108259404 [CAPN2]/108259420 [CAPN2] inhibits tln2b/tln1.
  bcar1 activates crkl/crk/108260055 [CRK].
  crkl/crk/108260055 [CRK] activates dock1, rapgef1b/rapgef1a and pxnb.
  rapgef1b/rapgef1a activates rap1aa/rap1ab/rap1b.
  rap1aa/rap1ab/rap1b activates mapk9 group and braf.
  braf phosphorylates map2k1.
  dock1 activates rac1a group.
  ptena/ptenb inhibits ptk2aa/ptk2ab by dephosphorylation.
  ptena/ptenb inhibits Phosphatidylinositol-3,4,5-trisphosphate by dephosphorylation.
  Phosphatidylinositol-3,4,5-trisphosphate activates ilk, pdpk1a/pdpk1b and akt3a group.
  cdc42l2/cdc42/108272678 [CDC42] activates pak1 group.
  cdc42l2/cdc42/108272678 [CDC42] indirectly activates actb1/actb2 and rac1a group.
  egf group (egf, pdgfbb, pdgfba, vegfab, vegfaa, pgfb, pgfa, vegfd, vegfc, pdgfd, pdgfc, igf1, hgfb, 108259440 [PDGFA], 108279200 [VEGFA]) activates egfra group (egfra, pdgfra, erbb2, igf1rb, igf1ra, pdgfrb, kdrl, flt1, flt4, kdr, met).
  egfra group activates shc1/shc2/shc3, ptk2aa/ptk2ab and pik3cd group.
  emp1a/100528179 [EMP1] binds egfra group.

Genes
  col1a1a (108279263): collagen, type I, alpha 1a isoform X1 [K06236]
  col1a1b (108273947): collagen, type I, alpha 1b [K06236]
  col1a2 (108257075): collagen alpha-2(I) chain [K06236]
  col2a1a (108265655): collagen, type II, alpha 1a isoform X1 [K19719]
  col4a5 (108267417): collagen alpha-5(IV) chain [K06237]
  col4a6 (108267418): collagen alpha-6(IV) chain [K06237]
  col4a2 (108266297): collagen alpha-2(IV) chain isoform X1 [K06237]
  col4a1 (108266298): collagen alpha-1(IV) chain [K06237]
  col4a3 (108277694): collagen alpha-5(IV) chain [K06237]
  col4a4 (108277693): collagen alpha-4(IV) chain [K06237]
  108280703: collagen alpha-5(IV) chain isoform X1 [K06237]
  108280291: collagen alpha-4(IV) chain [K06237]
  col6a3 (108261130): uncharacterized protein LOC108261130 isoform X1 [K06238]
  108263687: collagen alpha-6(VI) chain [K06238]
  108270894: collagen alpha-6(VI) chain isoform X2 [K06238]
  108270904: collagen alpha-6(VI) chain isoform X2 [K06238]
  108270926: collagen alpha-6(VI) chain isoform X1 [K06238]
  col6a2 (108271051): collagen alpha-2(VI) chain isoform X1 [K06238]
  col6a1 (108271102): collagen alpha-1(VI) chain [K06238]
  108260768: collagen alpha-1(IX) chain [K08131]
  col9a3 (108276009): collagen alpha-3(IX) chain [K08131]
  col9a1a (108270765): collagen, type IX, alpha 1a [K08131]
  col9a2 (108272917): collagen alpha-2(IX) chain [K08131]
  col9a1c (108274548): collagen alpha-3(IX) chain [K08131]
  lama2 (108275333): laminin subunit alpha-2 [K05637]
  lama1 (108272667): laminin subunit alpha-1 [K05637]
  lama3 (108270685): laminin subunit alpha-3 [K06240]
  lama5 (108275926): laminin subunit alpha-5 isoform X1 [K06240]
  si:ch211-241e1.3 (108267308): laminin subunit alpha-3 isoform X1 [K06240]
  lama4 (108275439): laminin subunit alpha-4 [K06241]
  lamb1a (108275309): laminin subunit beta-1a [K05636]
  lamb1b (108279853): laminin subunit beta-1b [K05636]
  lamb2 (108275997): laminin subunit beta-2 isoform X1 [K06243]
  lamb2l (108276201): laminin subunit beta-1 [K06243]
  lamb3 (108281073): laminin subunit beta-3 [K06244]
  lamb4 (108275290): laminin subunit beta-4 [K06245]
  lamc1 (108267334): laminin subunit gamma-1 [K05635]
  lamc2 (108267337): laminin subunit gamma-2 [K06246]
  lamc3 (108260275): laminin subunit gamma-3 isoform X1 [K06247]
  chad (108273870): chondroadherin [K06248]
  reln (108264645): reelin [K06249; EC 3.4.21.-]
  thbs1b (108257932): thrombospondin-1 isoform X1 [K16857]
  108270370: thrombospondin-1 [K16857]
  thbs2a (108260953): thrombospondin-2 isoform X1 [K04659]
  thbs2b (108274281): thrombospondin-2 [K04659]
  thbs3a (108269310): thrombospondin-3a [K04659]
  comp (108270565): cartilage oligomeric matrix protein [K04659]
  thbs3b (108272910): thrombospondin-3b [K04659]
  thbs4a (108255332): thrombospondin-4a [K04659]
  thbs4b (108279270): thrombospondin-4-B [K04659]
  fn1a (108266812): fibronectin 1a [K05717]
  vtnb (108279116): vitronectin b [K06251]
  vtna (108277704): vitronectin a [K06251]
  tnr (108267268): tenascin-R [K06252]
  108274787: tenascin isoform X1 [K06252]
  tnxba (108274578): uncharacterized protein tnxba isoform X1 [K06252]
  tnn (108268097): tenascin-N isoform X1 [K06252]
  tncb (108255935): tenascin isoform X2 [K06252]
  vwf (108264049): von Willebrand factor [K03900]
  itga1 (108276985): integrin alpha-1 isoform X1 [K06480]
  itga2.2 (108276854): integrin alpha-2 isoform X3 [K06481]
  itga2b (108258137): integrin alpha-IIb isoform X1 [K06476]
  itga3a (108256143): integrin alpha-3 [K06482]
  itga3b (108274083): integrin alpha-3b isoform X1 [K06482]
  itga4 (108266204): integrin alpha-4 [K06483]
  itga5 (108275658): integrin alpha-5 [K06484]
  itga6b (108258655): integrin alpha-6b isoform X1 [K06485]
  itga6a (108266131): integrin alpha-6 isoform X1 [K06485]
  itga6l (108268716): integrin alpha-6 [K06485]
  itga7 (108254787): integrin alpha-7 isoform X1 [K06583]
  itga8 (108256655): integrin alpha-8 [K06584]
  itga9 (108263163): integrin alpha-9 isoform X1 [K06585]
  itga10 (108267060): integrin alpha-10 [K06586]
  itga11b (108275317): integrin alpha-11 isoform X1 [K06587]
  itga11a (108259098): integrin alpha-11a [K06587]
  itgav (108266447): integrin alpha-V [K06487]
  itgb1 (100304492): integrin, beta 1 precursor [K05719]
  itgb1a (108271845): integrin beta-1a isoform X1 [K05719]
  itgb3a (108279461): integrin beta-3a isoform X1 [K06493]
  itgb3b (108274212): integrin beta-3b [K06493]
  itgb4 (108265318): integrin beta-4 isoform X1 [K06525]
  itgb5 (108266628): integrin beta-5 [K06588]
  itgb6 (108270759): integrin beta-6 isoform X1 [K06589]
  itgb7 (108271744): integrin beta-7 isoform X1 [K06590]
  itgb8 (108257400): integrin beta-8 isoform X1 [K06591]
  emp2 (108276881): epithelial membrane protein 2 [K26256]
  108259440: platelet-derived growth factor subunit A isoform X1 [K04359]
  pdgfbb (108260470): uncharacterized protein pdgfbb isoform X1 [K04359]
  pdgfba (108259423): myb-like protein Q isoform X3 [K17386]
  pdgfd (108277755): platelet-derived growth factor D [K05450]
  pdgfc (108269254): platelet-derived growth factor C isoform X1 [K05450]
  egf (108268549): pro-epidermal growth factor isoform X1 [K04357]
  igf1 (100305062): insulin-like growth factor I precursor [K05459]
  vegfab (108280002): vascular endothelial growth factor Ab isoform X1 [K05448]
  vegfaa (108280865): vascular endothelial growth factor A-A isoform X1 [K05448]
  108279200: vascular endothelial growth factor A [K05448]
  pgfb (108270479): vascular endothelial growth factor A [K16859]
  pgfa (108258015): vascular endothelial growth factor A [K16859]
  vegfd (108259562): vascular endothelial growth factor D isoform X1 [K05449]
  vegfc (108263825): vascular endothelial growth factor C [K05449]
  hgfb (108264660): hepatocyte growth factor [K05460]
  pdgfra (108258040): platelet-derived growth factor receptor alpha [K04363; EC 2.7.10.1]
  pdgfrb (108274697): platelet-derived growth factor receptor beta isoform X1 [K05089; EC 2.7.10.1]
  igf1rb (108271091): insulin-like growth factor 1b receptor [K05087; EC 2.7.10.1]
  igf1ra (100304999): insulin-like growth factor 1a receptor [K05087; EC 2.7.10.1]
  kdr (108258084): vascular endothelial growth factor receptor 2 isoform X1 [K05098; EC 2.7.10.1]
  egfra (108280575): epidermal growth factor receptor [K04361; EC 2.7.10.1]
  kdrl (108269076): vascular endothelial growth factor receptor kdr-like [K05096; EC 2.7.10.1]
  flt1 (108256487): vascular endothelial growth factor receptor 1 isoform X1 [K05096; EC 2.7.10.1]
  flt4 (108268674): vascular endothelial growth factor receptor 3 isoform X1 [K05097; EC 2.7.10.1]
  met (108268944): hepatocyte growth factor receptor isoform X1 [K05099; EC 2.7.10.1]
  erbb2 (108273851): receptor tyrosine-protein kinase erbB-2 [K05083; EC 2.7.10.1]
  emp1a (108258510): epithelial membrane protein 1 [K26255]
  100528179: epithelial membrane protein 2 [K26255]
  108255075: proto-oncogene tyrosine-protein kinase Src [K05704; EC 2.7.10.2]
  src (108276199): proto-oncogene tyrosine-protein kinase Src [K05704; EC 2.7.10.2]
  arhgap35a (108277872): rho GTPase-activating protein 35 [K05732]
  arhgap35b (108260288): rho GTPase-activating protein 35 [K05732]
  arhgap5 (108270154): rho GTPase-activating protein 5 [K13709]
  rhoca (108271788): ras homolog family member Ca [K04513]
  rhoac (108275781): rho-related GTP-binding protein RhoA-C isoform X1 [K04513]
  rhoaa (108265463): rho-related GTP-binding protein RhoA-A [K04513]
  108254710: transforming protein RhoA [K04513]
  rhoab (108265880): rho-related GTP-binding protein RhoA-B [K04513]
  rhocb (100528424): rho-related GTP-binding protein RhoA-D [K04513]
  108274925: protein diaphanous homolog 1 isoform X1 [K05740]
  rock1 (108267074): rho-associated protein kinase 1 isoform X1 [K04514; EC 2.7.11.39]
  rock2a (108263171): rho-associated protein kinase 2 isoform X1 [K17388; EC 2.7.11.39]
  108256302: rho-associated protein kinase 2 isoform X5 [K17388; EC 2.7.11.39]
  myl5 (100528893): myosin light chain 5 [K12753]
  myl7 (108265071): myosin regulatory light chain 2, atrial isoform [K12754]
  myl9b (100528638): myosin regulatory light polypeptide 9b [K12755]
  myl9a (108276062): myosin regulatory light polypeptide 9 [K12755]
  myl10 (108276823): myosin regulatory light chain 2B, cardiac muscle isoform [K12756]
  mlrb (100528744): myosin regulatory light chain 2b cardiac muscle isoform [K12756]
  108267514: myosin regulatory light chain 12B [K12757]
  108267401: myosin regulatory light polypeptide 9 [K12757]
  mylpfa (100528939): myosin regulatory light chain 11 [K12758]
  mylpfb (108274226): myosin regulatory light chain 2, skeletal muscle [K12758]
  ppp1cb (108269700): serine/threonine-protein phosphatase PP1-beta catalytic subunit [K06269; EC 3.1.3.16]
  ppp1caa (108280818): protein phosphatase 1, catalytic subunit, alpha isozyme a [K06269; EC 3.1.3.16]
  pp1b (100528446): serine/threonine-protein phosphatase pp1-beta catalytic subunit [K06269; EC 3.1.3.16]
  ppp1cc (108259981): serine/threonine-protein phosphatase PP1-gamma catalytic subunit A [K06269; EC 3.1.3.16]
  108274218: serine/threonine-protein phosphatase alpha-2 isoform [K06269; EC 3.1.3.16]
  ppp1r12a (108279475): protein phosphatase 1 regulatory subunit 12A isoform X1 [K06270]
  ppp1r12c (108273132): protein phosphatase 1 regulatory subunit 12C isoform X1 [K17457]
  mylkb (108273224): myosin light chain kinase, smooth muscle [K00907; EC 2.7.11.18]
  108264077: myosin light chain kinase, smooth muscle [K00907; EC 2.7.11.18]
  mylk2 (108276275): myosin light chain kinase 2, skeletal/cardiac muscle [K00907; EC 2.7.11.18]
  mylka (108266375): myosin light chain kinase, smooth muscle isoform X1 [K00907; EC 2.7.11.18]
  mylk3 (108259589): myosin light chain kinase 3 isoform X1 [K00907; EC 2.7.11.18]
  mylk4b (108257896): myosin light chain kinase family member 4 isoform X1 [K00907; EC 2.7.11.18]
  mylk5 (108256285): myosin light chain kinase, smooth muscle [K00907; EC 2.7.11.18]
  mylk4a (108268043): myosin light chain kinase 2, skeletal/cardiac muscle isoform X1 [K00907; EC 2.7.11.18]
  pip5k1aa (108272671): phosphatidylinositol-4-phosphate 5-kinase, type I, alpha, a isoform X1 [K00889; EC 2.7.1.68]
  pip5k1cb (108280566): phosphatidylinositol-4-phosphate 5-kinase, type I, gamma b isoform X2 [K00889; EC 2.7.1.68]
  pip5k1ba (108276882): phosphatidylinositol-4-phosphate 5-kinase, type I, beta a isoform X1 [K00889; EC 2.7.1.68]
  pip5k1ab (108268485): phosphatidylinositol 4-phosphate 5-kinase type-1 alpha isoform X2 [K00889; EC 2.7.1.68]
  pip5k1bb (108265367): phosphatidylinositol 4-phosphate 5-kinase type-1 beta isoform X1 [K00889; EC 2.7.1.68]
  pip5k1ca (108271405): phosphatidylinositol 4-phosphate 5-kinase type-1 gamma isoform X1 [K00889; EC 2.7.1.68]
  actb1 (108258691): actin, cytoplasmic 1 [K05692]
  actb2 (100526698): actin, cytoplasmic 2 [K05692]
  rasgrf1 (108264256): ras-specific guanine nucleotide-releasing factor 1 [K04349]
  108259406: calpain-2 catalytic subunit-like [K03853; EC 3.4.22.53]
  108259404: calpain-2 catalytic subunit [K03853; EC 3.4.22.53]
  108259420: calpain-2 catalytic subunit [K03853; EC 3.4.22.53]
  actn1 (108261236): alpha-actinin-1 isoform X1 [K05699]
  108280413: alpha-actinin-4 isoform X1 [K05699]
  tln2b (108275246): talin-2 [K06271]
  tln1 (108276934): talin-1 isoform X1 [K06271]
  flna (101154674): filamin-A isoform X1 [K04437]
  flnba (108254750): filamin-B isoform X1 [K27392]
  pxnb (108265409): protein piccolo isoform X1 [K05760]
  ilk (108277251): integrin-linked protein kinase [K06272; EC 2.7.11.1]
  zyx (108268373): zyxin [K06273]
  vaspa (108276935): vasodilator stimulated phosphoprotein a [K06274]
  vaspb (108264341): vasodilator-stimulated phosphoprotein isoform X1 [K06274]
  vcla (108263186): vinculin a isoform X1 [K05700]
  108273866: vinculin-like [K05700]
  parvab (108271331): parvin, alpha b isoform X2 [K06275]
  parvaa (108269306): parvin, alpha a [K06275]
  parvb (108274638): beta-parvin isoform X1 [K06275]
  parvg (108274639): gamma-parvin isoform X1 [K06275]
  pdpk1a (108257355): 3-phosphoinositide-dependent protein kinase 1a isoform X1 [K06276; EC 2.7.11.1]
  pdpk1b (108264442): 3-phosphoinositide dependent protein kinase 1b [K06276; EC 2.7.11.1]
  akt3a (108263416): RAC-gamma serine/threonine-protein kinase isoform X2 [K04456; EC 2.7.11.1]
  akt2 (108264340): RAC-beta serine/threonine-protein kinase [K04456; EC 2.7.11.1]
  akt1 (108269621): RAC-alpha serine/threonine-protein kinase isoform X1 [K04456; EC 2.7.11.1]
  akt3b (108259077): RAC-gamma serine/threonine-protein kinase isoform X2 [K04456; EC 2.7.11.1]
  gsk3bb (108258646): glycogen synthase kinase 3 beta, genome duplicate b isoform X1 [K03083; EC 2.7.11.26]
  gsk3ba (108266408): glycogen synthase kinase-3 beta isoform X1 [K03083; EC 2.7.11.26]
  ctnnb1 (108268846): catenin beta-1 isoform X1 [K02105]
  108256545: catenin beta-1 [K02105]
  prkcab (108259727): protein kinase C alpha type isoform X1 [K02677; EC 2.7.11.13]
  prkcaa (108273127): protein kinase C, alpha, a isoform X2 [K02677; EC 2.7.11.13]
  prkcba (108258960): protein kinase C, beta a isoform X1 [K19662; EC 2.7.11.13]
  prkcbb (108260780): protein kinase C beta type isoform X1 [K19662; EC 2.7.11.13]
  prkcg (108266582): protein kinase C gamma type isoform X1 [K19663; EC 2.7.11.13]
  ptk2aa (108256909): protein tyrosine kinase 2aa isoform X3 [K05725; EC 2.7.10.2]
  ptk2ab (108267913): focal adhesion kinase 1 isoform X6 [K05725; EC 2.7.10.2]
  zgc:158659 (108275608): phosphatidylinositol 4,5-bisphosphate 3-kinase catalytic subunit alpha isoform isoform X1 [K00922; EC 2.7.1.153]
  pik3cd (108276156): phosphatidylinositol 4,5-bisphosphate 3-kinase catalytic subunit delta isoform [K00922; EC 2.7.1.153]
  pik3cb (108280664): phosphatidylinositol 4,5-bisphosphate 3-kinase catalytic subunit beta isoform [K00922; EC 2.7.1.153]
  pik3ca (108271155): phosphatidylinositol 4,5-bisphosphate 3-kinase catalytic subunit alpha isoform [K00922; EC 2.7.1.153]
  pik3r3b (108272037): phosphoinositide-3-kinase, regulatory subunit 3b (gamma) isoform X1 [K02649]
  pik3r1 (108260231): phosphatidylinositol 3-kinase regulatory subunit alpha isoform X1 [K02649]
  ptena (108269686): phosphatase and tensin homolog A [K01110; EC 3.1.3.16, 3.1.3.48, 3.1.3.67]
  ptenb (108273661): phosphatidylinositol 3,4,5-trisphosphate 3-phosphatase and dual-specificity protein phosphatase PTEN [K01110; EC 3.1.3.16, 3.1.3.48, 3.1.3.67]
  vav2 (108278776): guanine nucleotide exchange factor VAV2 isoform X1 [K05730]
  vav3a (108273150): guanine nucleotide exchange factor VAV3 [K05730]
  108258736: proto-oncogene vav [K05730]
  rac1a (108273830): ras-related C3 botulinum toxin substrate 1 [K04392]
  rac1b (108257150): ras-related C3 botulinum toxin substrate 1b isoform X1 [K04392]
  rac2 (108276437): ras-related C3 botulinum toxin substrate 2 [K07860]
  rac3a (108259609): ras-related C3 botulinum toxin substrate 3a [K07861]
  pak1 (108264802): serine/threonine-protein kinase PAK 1 [K04409; EC 2.7.11.1]
  pak2b (108271286): serine/threonine-protein kinase PAK 2b isoform X1 [K04410; EC 2.7.11.1]
  pak2a (108267562): serine/threonine-protein kinase PAK 2a isoform X1 [K04410; EC 2.7.11.1]
  108260344: serine/threonine-protein kinase PAK 3 isoform X1 [K05733; EC 2.7.11.1]
  pak4 (108278171): serine/threonine-protein kinase PAK 4 [K05734; EC 2.7.11.1]
  pak5 (108257526): serine/threonine-protein kinase PAK 5 isoform X2 [K05736; EC 2.7.11.1]
  108269614: serine/threonine-protein kinase PAK 6 [K05735; EC 2.7.11.1]
  cdc42l2 (108276251): cell division cycle 42 like 2 [K04393]
  cdc42 (100528978): cell division control protein 42 homolog [K04393]
  108272678: cell division control protein 42 homolog [K04393]
  bcar1 (108264615): breast cancer anti-estrogen resistance protein 1 isoform X3 [K05726]
  108260055: adapter molecule crk [K04438]
  crkl (108278795): crk-like protein [K04438]
  crk (108278187): adapter molecule crk [K04438]
  dock1 (108273880): dedicator of cytokinesis protein 1 isoform X1 [K13708]
  rapgef1b (108279164): rap guanine nucleotide exchange factor 1b isoform X1 [K06277]
  rapgef1a (108265900): rap guanine nucleotide exchange factor 1 isoform X3 [K06277]
  rap1aa (108265690): RAP1A, member of RAS oncogene family a [K04353]
  rap1ab (108255244): ras-related protein rap1ab [K04353]
  rap1b (100528315): ras-related protein Rap-1b [K07836]
  mapk9 (108278622): mitogen-activated protein kinase 9 isoform X1 [K04440; EC 2.7.11.24]
  mapk8b (108274025): mitogen-activated protein kinase 8 isoform X2 [K04440; EC 2.7.11.24]
  mapk8a (108263675): mitogen-activated protein kinase 8 isoform X1 [K04440; EC 2.7.11.24]
  mapk10 (108278438): mitogen-activated protein kinase 10 isoform X6 [K04440; EC 2.7.11.24]
  108267848: transcription factor Jun isoform X1 [K04448]
  jun (108258130): transcription factor AP-1 [K04448]
  june (108260086): junE proto-oncogene, AP-1 transcription factor subunit [K04448]
  braf (108279928): serine/threonine-protein kinase B-raf [K04365; EC 2.7.11.1]
  cav1 (108269231): caveolin-1 [K06278]
  cav4b (108275955): caveolin-2 [K12958]
  cav4a (108281023): caveolin-2 [K12958]
  cav2 (108269359): caveolin-2 [K12958]
  cav3 (100528411): caveolin-3 [K12959]
  fynb (108255503): tyrosine-protein kinase Fyn isoform X2 [K05703; EC 2.7.10.2]
  fyna (108270342): tyrosine-protein kinase fyna [K05703; EC 2.7.10.2]
  shc1 (108265869): SHC-transforming protein 1 isoform X1 [K06279]
  shc2 (108270761): SHC-transforming protein 2 [K17447]
  shc3 (108279345): SHC-transforming protein 3 [K17448]
  grb2b (108256494): growth factor receptor-bound protein 2b [K04364]
  grb2a (100528114): growth factor receptor-bound protein 2a [K04364]
  sos1 (108270875): son of sevenless homolog 1 isoform X1 [K03099]
  108263000: LOW QUALITY PROTEIN: son of sevenless homolog 2 [K03099]
  sos2 (128631210): LOW QUALITY PROTEIN: son of sevenless homolog 2 [K03099]
  hrasa (100528230): HRas proto-oncogene, GTPase a [K02833]
  hrasb (108259582): HRas proto-oncogene, GTPase b [K02833]
  raf1a (108276324): raf-1 proto-oncogene, serine/threonine kinase a isoform X5 [K04366; EC 2.7.11.1]
  raf1b (108255012): RAF proto-oncogene serine/threonine-protein kinase isoform X1 [K04366; EC 2.7.11.1]
  map2k1 (124627985): dual specificity mitogen-activated protein kinase kinase 1 [K04368; EC 2.7.12.2]
  mapk1 (108255782): mitogen-activated protein kinase 1 [K04371; EC 2.7.11.24]
  mapk3 (108256206): mitogen-activated protein kinase 3 [K04371; EC 2.7.11.24]
  elk1 (108265889): ETS domain-containing protein Elk-1 [K04375]
  ccnd1 (108271119): G1/S-specific cyclin-D1 [K04503]
  ccnd2a (100528326): G1/S-specific cyclin-D2a [K10151]
  ccnd2b (108279704): G1/S-specific cyclin-D2b [K10151]
  ccnd3 (108281084): G1/S-specific cyclin-D3 [K10152]
  birc2 (100304597): baculoviral IAP repeat-containing protein 2 [K16060]
  xiap (108269205): E3 ubiquitin-protein ligase XIAP isoform X1 [K04725; EC 2.3.2.27]
  108269206: E3 ubiquitin-protein ligase XIAP isoform X1 [K04725; EC 2.3.2.27]
  bada (108278747): uncharacterized protein bada [K02158]
  badb (108267538): BCL2 associated agonist of cell death b [K02158]
  bcl2b (108267470): apoptosis regulator Bcl-2 isoform X1 [K02161]
  bcl2a (108256596): apoptosis regulator Bcl-2a [K02161]

Compounds on the reference map, across all species
1-Phosphatidyl-D-myo-inositol 4,5-bisphosphate; Phosphatidylinositol-3,4,5-trisphosphate

This pathway is Focal adhesion - Ictalurus punctatus (channel catfish).
KEGG pathway ipu04510
Class: Cellular Processes > Cellular community - eukaryotes

Cell-matrix adhesions play essential roles in important biological processes including cell motility, cell proliferation, cell differentiation, regulation of gene expression and cell survival. At the cell-extracellular matrix contact points, specialized structures are formed and termed focal adhesions, where bundles of actin filaments are anchored to transmembrane receptors of the integrin family through a multi-molecular complex of junctional plaque proteins. Some of the constituents of focal adhesions participate in the structural link between membrane receptors and the actin cytoskeleton, while others are signalling molecules, including different protein kinases and phosphatases, their substrates, and various adapter proteins. Integrin signaling is dependent upon the non-receptor tyrosine kinase activities of the FAK and src proteins as well as the adaptor protein functions of FAK, src and Shc to initiate downstream signaling events. These signalling events culminate in reorganization of the actin cytoskeleton; a prerequisite for changes in cell shape and motility, and gene expression. Similar morphological alterations and modulation of gene expression are initiated by the binding of growth factors to their respective receptors, emphasizing the considerable crosstalk between adhesion- and growth factor-mediated signalling.

Related pathways
  MAPK signaling pathway; Cytokine-cytokine receptor interaction; Phosphatidylinositol signaling system; Cell cycle; Wnt signaling pathway; ECM-receptor interaction; Regulation of actin cytoskeleton
